Oxidoreductases: acting on the CH-NH2 group of donors (EC 1.4) in the metabolic network rhea_XENTR of Xenopus tropicalis (Western clawed frog) (Silurana tropicalis)

- protein-lysine 6-oxidase: (S)-2-amino-6-oxohexanoyl-[protein] + NH4(+) + H2O2 <=> L-lysyl-[protein] + O2 + H2O [generic compartment 1]. Genes: loxl2. EC 1.4.3.13
